Selenocysteinyl-tRNA(Sec) biosynthesis in Colletotrichum fructicola Nara gc5

Class: Aminoacyl-tRNA biosynthesis. Proteins placed by automatic annotation (unreviewed entries).

Other members. Genes: CGGC5_v008982 (L2FBH0), CGGC5_v015868 (A0A7J6IG78)
